A KEGG organism pathway
Organism: Moellerella wisconsensis (Prokaryotes > Bacteria > Enterobacteria > Moellerella)
Derived from the reference map by orthology, which does not show that the pathway is active here.

Genes
* ppiA (MNY66_01095): peptidylprolyl isomerase A [K03767; EC 5.2.1.8]

The pathway described above: Viral life cycle - HIV-1 - Moellerella wisconsensis
KEGG pathway mwi03250
Class: Genetic Information Processing > Information processing in viruses
